Organism: Agrobacterium fabrum str. C58. Proteins placed by automatic annotation (unreviewed entries).

Member: ribonucleoside-diphosphate reductase (EC 1.17.4.1). Genes: nrdF (Atu0071, Q7D292), nrdE (Atu0070, Q7D293)
  a 2'-deoxyribonucleoside 5'-diphosphate + [thioredoxin]-disulfide + H2O = a ribonucleoside 5'-diphosphate + [thioredoxin]-dithiol [RHEA:23252]

Pathway: DNA replication (genetic information processing) in Agrobacterium fabrum str. C58.
